Citric Acid Cycle in Flavobacterium crassostreae LPB0076
Subsystem of EMBL GEMs Flavobacterium crassostreae LPB0076, a genome-scale metabolic model of Flavobacterium crassostreae LPB0076. It holds 11 reactions and 13 genes.
The model file names no subsystems; reactions are grouped by the subsystem or pathway that their identifiers have in BiGG, VMH, KEGG or MetaCyc, so a group may be only a fragment of its pathway.

- CoA + S Succinyldihydrolipoamide -> Succinyl-CoA + Dihydrolipoamide in the cytosol. Oxoglutarate dehydrogenase (dihydrolipoamide S-succinyltransferase) (EC 2.3.1.61), encoded by WP_066335832.1 or WP_070786718.1.
- ATP + CoA + Succinate <-> ADP + Phosphate + Succinyl-CoA in the cytosol. Succinyl-CoA synthetase (ADP-forming) (EC 6.2.1.5), encoded by WP_066331651.1 and WP_070786679.1.
- Fumarate + H2O <-> L-Malate in the cytosol. Fumarase (EC 4.2.1.2), encoded by WP_066331458.1.
- L-Malate + NAD+ <-> H+ + NADH + Oxaloacetate in the cytosol. Malate dehydrogenase (EC 1.1.1.37), encoded by WP_066333685.1.
- Acetyl-CoA + H2O + Oxaloacetate -> Citrate + CoA + H+ in the cytosol. Citrate synthase (EC 2.3.3.3), encoded by WP_066334054.1.
- Citrate <-> Isocitrate in the cytosol. Aconitase (EC 4.2.1.3), encoded by WP_066332605.1.
- Isocitrate + NADP+ <-> 2-Oxoglutarate + CO2 + NADPH in the cytosol. Isocitrate dehydrogenase (NADP) (EC 1.1.1.42), encoded by WP_070786688.1.
- 2-Oxoglutarate + CoA + NAD+ -> CO2 + NADH + Succinyl-CoA in the cytosol. 2-Oxogluterate dehydrogenase (EC 2.3.1.61), encoded by WP_066335829.1 and WP_066335832.1 and WP_066336930.1.
- 2-Oxoglutarate + H+ -> CO2 + Succinic semialdehyde in the cytosol. 2 oxoglutarate decarboxylase (EC 4.1.1.71), encoded by WP_066335829.1 or WP_066336663.1.
- L-Malate + Ubiquinone-8 -> Oxaloacetate + Ubiquinol-8 in the cytosol. Malate dehydrogenase (ubiquinone 8 as acceptor), encoded by WP_066331552.1.
- L-Malate + Menaquinone 8 -> Menaquinol 8 + Oxaloacetate in the cytosol. Malate dehydrogenase (menaquinone 8 as acceptor), encoded by WP_066331552.1.

Genes: WP_066332605.1, WP_066335832.1, WP_070786718.1, WP_066335829.1, WP_066336930.1, WP_066334054.1, WP_066331458.1, WP_070786688.1, WP_066333685.1, WP_066331552.1, WP_066336663.1, WP_066331651.1, WP_070786679.1